One subsystem of EMBL GEMs Thioclava atlantica 13D2W 2, a genome-scale metabolic model of Thioclava atlantica 13D2W 2: 5 reactions and 1 gene.
The model file names no subsystems; reactions are grouped by the subsystem or pathway that their identifiers have in BiGG, VMH, KEGG or MetaCyc, so a group may be only a fragment of its pathway.

reaction | equation | compartment | EC | gene rule | PMID
Acetyl CoA C acyltransferase  decanoyl CoA | Acetyl-CoA + Decanoyl CoA <=> 3-Oxododecanoyl-CoA + CoA | cytosol | 2.3.1.16 | - | -
Acetyl CoA C acyltransferase  dodecanoyl CoA | Acetyl-CoA + Dodecanoyl CoA n C120CoA <=> 3-Oxotetradecanoyl-CoA + CoA | cytosol | - | - | -
Acyl CoA dehydrogenase  2 methylbutnoyl CoA | O2 + 2 2-Methylbutanoyl-CoA => 2 H2O + 2 Trans-2-Methylbut-2-enoyl-CoA | cytosol | 1.3.99.2 | WP_038146110.1 | -
Acyl CoA dehydrogenase  decanoyl CoA | NAD+ + Decanoyl CoA <=> Trans-Dec-2-enoyl-CoA + H+ + NADH | cytosol | 1.1.1, 1.3.99.3 | WP_038146110.1 | -
Acyl CoA dehydrogenase  dodecanoyl CoA | NAD+ + Dodecanoyl CoA n C120CoA <=> H+ + NADH + Trans Dodec 2 enoyl CoA | cytosol | - | WP_038146110.1 | -

Subsystem: Lipids